# TM7SF2
Organism: Homo sapiens
Evidence: text mining, prediction, high-throughput screens or automatic expansion of pathway diagrams; not curated as such by hand
Identifier: O76062
Protein name: Delta(14)-sterol reductase TM7SF2

Text-mined or predicted regulation:
SREBF2 (Sterol regulatory element-binding protein 2) induces transcription of TM7SF2 [GEREDB, TFactS, DoRothEA confidence D; PMID 16784888, 20138239]
NFYA (Nuclear transcription factor Y subunit alpha) induces transcription of TM7SF2 [TFactS, DoRothEA confidence D; PMID 20138239]
SP1 (Transcription factor Sp1) induces transcription of TM7SF2 [TFactS, DoRothEA confidence D; PMID 20138239]
Transcription factors without a cited paper, each regulates transcription of TM7SF2: CTCF [ENCODE-proximal, PAZAR, DoRothEA confidence D]; E2F4, ETS1, TFAP2C [PAZAR, DoRothEA confidence D]

Intercellular roles and location: intracellular, receptor, transmembrane